Organism: Dryoscopus gambensis. Proteins placed by automatic annotation (unreviewed entries).

Member: glycogen(starch) synthase (EC 2.4.1.11). Genes: Gys2 (DRYGAM_R11577, A0A851EE29)
  [(1->4)-alpha-D-glucosyl](n) + UDP-alpha-D-glucose = [(1->4)-alpha-D-glucosyl](n+1) + UDP + H(+) [RHEA:18549]
Member: UTP--glucose-1-phosphate uridylyltransferase (EC 2.7.7.9). Genes: Ugp2 (DRYGAM_R06197, A0A851EE56)
  alpha-D-glucose 1-phosphate + UTP + H(+) = UDP-alpha-D-glucose + diphosphate [RHEA:19889]

Pathway: glycogen biosynthesis (glycan biosynthesis) in Dryoscopus gambensis.
